Organism: Oryza alta
Source: MapMan bin assignment (PLAZA 5.0)

Genes assigned to this bin (4):
GWHGAZTO016485, GWHGAZTO068157, GWHGAZTO073461, GWHGAZTO089158

MapMan bin: Photosynthesis > photophosphorylation > photosystem II > assembly > psbA-translation activator (HCF173)
Identifier: 1.1.1.3.19
Parent bin: Photosynthesis > photophosphorylation > photosystem II > assembly
